Propanoate degradation in Richelia intracellularis HH01

Class: Organic acid metabolism. Proteins placed by automatic annotation (unreviewed entries).

Member: aconitate hydratase (EC 4.2.1.3); 2-methylisocitrate dehydratase (EC 4.2.1.99). Genes: RINTHH_14670 (M1WZI7)
  citrate = D-threo-isocitrate [RHEA:10336]
  (2S,3R)-3-hydroxybutane-1,2,3-tricarboxylate = 2-methyl-cis-aconitate + H2O [RHEA:17941]
